LPS core biosynthesis in Kordia algicida OT-1

Class: Bacterial outer membrane biogenesis. Proteins placed by automatic annotation (unreviewed entries).

Member: lipid IVA 3-deoxy-D-manno-octulosonic acid transferase (EC 2.4.99.12). Genes: KAOT1_13057 (A9DJN9)
  lipid IVA (E. coli) + CMP-3-deoxy-beta-D-manno-octulosonate = alpha-Kdo-(2->6)-lipid IVA (E. coli) + CMP + H(+) [RHEA:28066]
